(R)-pantothenate biosynthesis in Hungatella effluvii

Class: Cofactor biosynthesis. Proteins placed by automatic annotation (unreviewed entries).

Sub-pathway: (R)-pantoate from 3-methyl-2-oxobutanoate
Step 2 of 2: 2-dehydropantoate 2-reductase (EC 1.1.1.169). Genes: DFR60_11057 (A0A2V3XZV9), DFR60_12712 (A0A2V3Y8H0), DFR60_101219 (A0A2V3YC24)
  (R)-pantoate + NADP(+) = 2-dehydropantoate + NADPH + H(+) [RHEA:16233]
